Staphylococcus lugdunensis FDAARGOS_381

Carbohydrate-active enzymes of this genome, by CAZy family (locus or protein name [GenBank protein]).
Taxonomy ID: 28035
Lineage: cellular organisms; Bacteria; Bacillati; Bacillota; Bacilli; Caryophanales; Staphylococcaceae; Staphylococcus
Glycoside Hydrolases (GH) in 15 proteins; GlycosylTransferases (GT) in 21 proteins; Carbohydrate Esterases (CE) in 2 proteins; Carbohydrate-Binding Modules (CBM) in 4 proteins

GH1 (1): CRN64_08630 [ATN15477.1]
GH13 (2): CRN64_06280 (TreC) [ATN15027.1]; CRN64_01460 [ATN16153.1]
GH20 (1): CRN64_07025 [ATN15170.1]
GH25 (1): CRN64_06645 [ATN15097.1]
GH32 (2): CRN64_06765 [ATN16173.1]; CRN64_11570 [ATN16027.1]
GH73 (5): CRN64_00210 [ATN13886.1]; CRN64_03510 [ATN14518.1]; CRN64_08300 [ATN15415.1]; CRN64_07335 [ATN15228.1]; CRN64_10305 [ATN15801.1]
GH170 (1): CRN64_10270 [ATN15794.1]
GHnc (2): CRN64_11295 [ATN15979.1]; CRN64_08835 [ATN15516.1]
GT2 (8): CRN64_05685 [ATN14932.1]; CRN64_08680 [ATN15487.1]; CRN64_07705 [ATN15301.1]; CRN64_05005 [ATN14799.1]; CRN64_08685 [ATN15488.1]; CRN64_05275 [ATN14853.1]; CRN64_07020 (PgaC) [ATN15169.1]; CRN64_05300 [ATN14858.1]
GT4 (6): CRN64_10050 [ATN15751.1]; CRN64_01665 (BshA) [ATN14167.1]; CRN64_09275 [ATN15601.1]; CRN64_08405 [ATN15436.1]; CRN64_08880 [ATN15524.1]; CRN64_05280 [ATN14854.1]
GT26 (1): CRN64_05335 [ATN14864.1]
GT28 (2): CRN64_01975 [ATN14226.1]; CRN64_03670 [ATN14547.1]
GT51 (3): CRN64_00415 [ATN13925.1]; CRN64_01705 [ATN14175.1]; CRN64_12045 [ATN16120.1]
GT119 (1): CRN64_03210 [ATN14461.1]
CE4 (1): CRN64_07010 (IcaB) [ATN15167.1]
CE9 (1): CRN64_08105 (NagA) [ATN15376.1]
CBM50 (2): CRN64_04735 [ATN14750.1]; CRN64_01560 [ATN14148.1]
CBM50+CBM50 (1): CRN64_05175 [ATN14833.1]
CBM50+CBM50+CBM50 (1): CRN64_06330 [ATN15036.1]